Organism: Candidatus Accumulibacter similis, genome GCA_013347225.1 (Betaproteobacteria); 1 of 2 orthologous groups of one pathway present.

- AsnB, Asparagine synthetase B (glutamine-hydrolyzing) (COG0367; EC 6.3.5.4): HT579_03040 (QKS28017.1, 625 aa), HT579_03105 (QKS28029.1, 634 aa), HT579_03110 (QKS28030.1, 630 aa), HT579_20805 (QKS31148.1, 590 aa), HT579_20890 (QKS31164.1, 641 aa), HT579_20900 (QKS31166.1, 646 aa)
Not found in this genome: AsnA (COG2502)

Pathway or system: Asparagine biosynthesis.
